A KEGG organism pathway
Organism: Rhizobium bangladeshense (Prokaryotes > Bacteria > Alphaproteobacteria > Rhizobium)
Derived from the reference map by orthology, which does not show that the pathway is active here.
Only part of this genome's gene assignments is listed here.

Reaction sequence 1
(1) L-Glutamate => L-Glutamyl 5-phosphate. ATP + L-Glutamate <=> ADP + L-Glutamyl 5-phosphate (R00239, EC 2.7.2.11). Catalysed by glutamate 5-kinase: J2J98_20690.
(2) L-Glutamyl 5-phosphate => L-Glutamate 5-semialdehyde. L-Glutamate 5-semialdehyde + Orthophosphate + NADP+ <=> L-Glutamyl 5-phosphate + NADPH + H+ (R03313, EC 1.2.1.41). Catalysed by glutamate-5-semialdehyde dehydrogenase: J2J98_20695.
(3) L-Glutamate 5-semialdehyde <=> (S)-1-Pyrroline-5-carboxylate. L-Glutamate 5-semialdehyde <=> (S)-1-Pyrroline-5-carboxylate + H2O (R03314). Non-enzymatic.
(4) (S)-1-Pyrroline-5-carboxylate <=> L-Proline. L-Proline + NADP+ <=> (S)-1-Pyrroline-5-carboxylate + NADPH + H+ (R01251, EC 1.5.1.2). Catalysed by pyrroline-5-carboxylate reductase: J2J98_15205, J2J98_22875.

Reaction sequence 2
(1) L-Arginine => L-Ornithine. L-Arginine + H2O <=> L-Ornithine + Urea (R00551, EC 3.5.3.1). Catalysed by arginase: rocF (J2J98_19600).
(2) L-Ornithine => Putrescine. L-Ornithine <=> Putrescine + CO2 (R00670, EC 4.1.1.17). Catalysed by ornithine decarboxylase: J2J98_18470.

Reaction sequence 3
(1) L-Proline => (S)-1-Pyrroline-5-carboxylate. L-Proline + Quinone <=> (S)-1-Pyrroline-5-carboxylate + Hydroquinone (R01253, EC 1.5.5.2). Catalysed by RHH-type transcriptional regulator, proline utilization regulon repressor / proline dehydrogenase / delta 1-pyrroline-5-carboxylate dehydrogenase: putA (J2J98_23060).
(2) (S)-1-Pyrroline-5-carboxylate <=> L-Glutamate 5-semialdehyde. L-Glutamate 5-semialdehyde <=> (S)-1-Pyrroline-5-carboxylate + H2O (R03314). Non-enzymatic.
(3) L-Glutamate 5-semialdehyde => L-Glutamate. L-Glutamate 5-semialdehyde + NADP+ + H2O <=> L-Glutamate + NADPH + H+ (R13148, EC 1.2.1.88). Catalysed by RHH-type transcriptional regulator, proline utilization regulon repressor / proline dehydrogenase / delta 1-pyrroline-5-carboxylate dehydrogenase: putA.

Reaction sequence 4
(1) L-Ornithine <=> L-Glutamate 5-semialdehyde. L-Ornithine + 2-Oxoglutarate <=> L-Glutamate 5-semialdehyde + L-Glutamate (R00667, EC 2.6.1.13). Catalysed by ornithine--oxo-acid transaminase: J2J98_19605.
(2) L-Glutamate 5-semialdehyde <=> (S)-1-Pyrroline-5-carboxylate. L-Glutamate 5-semialdehyde <=> (S)-1-Pyrroline-5-carboxylate + H2O (R03314). Non-enzymatic.
(3) (S)-1-Pyrroline-5-carboxylate <=> L-Proline. L-Proline + NAD+ <=> (S)-1-Pyrroline-5-carboxylate + NADH + H+ (R01248, EC 1.5.1.2). Catalysed by pyrroline-5-carboxylate reductase: J2J98_15205, J2J98_22875. Alternatively: Reaction R01251 (J2J98_15205, J2J98_22875), as in step 4 of reaction sequence 1.
(4) L-Proline => (S)-1-Pyrroline-5-carboxylate. Reaction R01253 (putA), as in step 1 of reaction sequence 3.

Reaction sequence 5 (genes listed for only part of it)
(1) Putrescine => N-Acetylputrescine. Reaction R01156.
(2) N-Acetylputrescine => N4-Acetylaminobutanal. N-Acetylputrescine + H2O + Oxygen <=> N4-Acetylaminobutanal + Ammonia + Hydrogen peroxide (R04025, EC 1.4.3.4). Catalysed by monoamine oxidase: J2J98_25775.
(3) N4-Acetylaminobutanal => 4-Acetamidobutanoate. N4-Acetylaminobutanal + NAD+ + H2O <=> 4-Acetamidobutanoate + NADH + H+ (R05050, EC 1.2.1.3). Catalysed by aldehyde dehydrogenase (NAD+): J2J98_08845, J2J98_23265.
(4) 4-Acetamidobutanoate => 4-Aminobutanoate. Reaction R01987.

Further reactions
Agmatine => Putrescine. Agmatine + H2O <=> Putrescine + Urea (R01157, EC 3.5.3.11). Catalysed by agmatinase: speB (J2J98_07790).
4-Guanidinobutanamide => 4-Guanidinobutanoate. 4-Guanidinobutanamide + H2O <=> 4-Guanidinobutanoate + Ammonia (R03180, EC 3.5.1.4). Catalysed by amidase: J2J98_29885, J2J98_30065.
4-Aminobutyraldehyde => 4-Aminobutanoate. 4-Aminobutyraldehyde + NADP+ + H2O <=> 4-Aminobutanoate + NADPH + H+ (R01986, EC 1.2.1.3). Catalysed by aldehyde dehydrogenase (NAD+): J2J98_08845, J2J98_23265.
4-Aminobutyraldehyde => 4-Aminobutanoate. 4-Aminobutyraldehyde + NAD+ + H2O <=> 4-Aminobutanoate + NADH + H+ (R02549, EC 1.2.1.19, 1.2.1.3). Catalysed by aldehyde dehydrogenase (NAD+): J2J98_08845, J2J98_23265; aminobutyraldehyde dehydrogenase: J2J98_18655.
Putrescine => 4-Aminobutyraldehyde. Putrescine + Pyruvate <=> 4-Aminobutyraldehyde + L-Alanine (R08714, EC 2.6.1.113). Catalysed by putrescine---pyruvate transaminase: J2J98_06585.
Creatinine <=> Creatine. Creatinine + H2O <=> Creatine (R01884, EC 3.5.2.10). Catalysed by creatinine amidohydrolase: J2J98_18435, J2J98_28470.
Creatinine => N-Methylhydantoin. Creatinine + H2O <=> N-Methylhydantoin + Ammonia (R02922, EC 3.5.4.21). Catalysed by cytosine/creatinine deaminase: J2J98_28495, J2J98_30085.
L-Glutamate 5-semialdehyde => L-Glutamate. L-Glutamate 5-semialdehyde + NAD+ + H2O <=> L-Glutamate + NADH + H+ (R00245, EC 1.2.1.88). Catalysed by RHH-type transcriptional regulator, proline utilization regulon repressor / proline dehydrogenase / delta 1-pyrroline-5-carboxylate dehydrogenase: putA.
(S)-1-Pyrroline-5-carboxylate => L-Glutamate. (S)-1-Pyrroline-5-carboxylate + NAD+ + 2 H2O <=> L-Glutamate + NADH + H+ (R00707, EC 1.2.1.88). Catalysed by RHH-type transcriptional regulator, proline utilization regulon repressor / proline dehydrogenase / delta 1-pyrroline-5-carboxylate dehydrogenase: putA.
L-1-Pyrroline-3-hydroxy-5-carboxylate => Hydroxyproline. Hydroxyproline + NAD+ <=> L-1-Pyrroline-3-hydroxy-5-carboxylate + NADH + H+ (R03291, EC 1.5.1.2). Catalysed by pyrroline-5-carboxylate reductase: J2J98_15205, J2J98_22875.
L-1-Pyrroline-3-hydroxy-5-carboxylate => Hydroxyproline. Hydroxyproline + NADP+ <=> L-1-Pyrroline-3-hydroxy-5-carboxylate + NADPH + H+ (R03293, EC 1.5.1.2). Catalysed by pyrroline-5-carboxylate reductase: J2J98_15205, J2J98_22875.
L-4-Hydroxyglutamate semialdehyde => L-erythro-4-Hydroxyglutamate. L-erythro-4-Hydroxyglutamate + NADH + H+ <=> L-4-Hydroxyglutamate semialdehyde + NAD+ + H2O (R05051, EC 1.2.1.88). Catalysed by RHH-type transcriptional regulator, proline utilization regulon repressor / proline dehydrogenase / delta 1-pyrroline-5-carboxylate dehydrogenase: putA.
L-erythro-4-Hydroxyglutamate => (4R)-4-Hydroxy-2-oxoglutarate. L-erythro-4-Hydroxyglutamate + 2-Oxoglutarate <=> (4R)-4-Hydroxy-2-oxoglutarate + L-Glutamate (R05052, EC 2.6.1.1). Catalysed by aspartate aminotransferase: J2J98_15110, J2J98_26630.
L-erythro-4-Hydroxyglutamate => (4R)-4-Hydroxy-2-oxoglutarate. D-Aspartate + (4R)-4-Hydroxy-2-oxoglutarate <=> Oxaloacetate + L-erythro-4-Hydroxyglutamate (R05053, EC 2.6.1.21). Catalysed by D-alanine transaminase: J2J98_10100.
L-1-Pyrroline-3-hydroxy-5-carboxylate => L-erythro-4-Hydroxyglutamate. L-1-Pyrroline-3-hydroxy-5-carboxylate + NAD+ + 2 H2O <=> L-erythro-4-Hydroxyglutamate + NADH + H+ (R04444, EC 1.2.1.88). Catalysed by RHH-type transcriptional regulator, proline utilization regulon repressor / proline dehydrogenase / delta 1-pyrroline-5-carboxylate dehydrogenase: putA.
L-1-Pyrroline-3-hydroxy-5-carboxylate => L-erythro-4-Hydroxyglutamate. L-1-Pyrroline-3-hydroxy-5-carboxylate + NADP+ + 2 H2O <=> L-erythro-4-Hydroxyglutamate + NADPH + H+ (R04445, EC 1.2.1.88). Catalysed by RHH-type transcriptional regulator, proline utilization regulon repressor / proline dehydrogenase / delta 1-pyrroline-5-carboxylate dehydrogenase: putA.
Peptide => L-Proline. Peptide + H2O <=> L-Proline + Peptide (R00135, EC 3.4.11.5). Catalysed by proline iminopeptidase: pip (J2J98_07110), pip (J2J98_11085), J2J98_29900.

The pathway described above: Arginine and proline metabolism - Rhizobium bangladeshense
KEGG pathway rban00330
Class: Metabolism > Amino acid metabolism

Modules complete in this genome
Polyamine biosynthesis, arginine => ornithine => putrescine (M00134)
Proline biosynthesis, glutamate => proline (M00015)
Proline degradation, proline => glutamate (M00970)
